# Naphthalene degradation - Mycobacterium paragordonae
KEGG pathway mpag00626
Organism: Mycobacterium paragordonae (Prokaryotes > Bacteria > Actinomycetota > Mycobacterium)
The steps and any description are KEGG's general ones. This genome's genes are matched to them by orthology.
Class: Metabolism > Xenobiotics biodegradation and metabolism

Reactions:
  1-Hydroxymethylnaphthalene => 1-Naphthaldehyde. 1-Hydroxymethylnaphthalene + NAD+ <=> 1-Naphthaldehyde + NADH + H+ (R06917, EC 1.1.1.1). Catalysed by alcohol dehydrogenase: C0J29_17950; S-(hydroxymethyl)glutathione dehydrogenase / alcohol dehydrogenase: C0J29_26985; acetaldehyde dehydrogenase / alcohol dehydrogenase: C0J29_03330; alcohol dehydrogenase, propanol-preferring: C0J29_13370, C0J29_15760.
  (2-Naphthyl)methanol => 2-Naphthaldehyde. (2-Naphthyl)methanol + NAD+ <=> 2-Naphthaldehyde + NADH + H+ (R06927, EC 1.1.1.1). Catalysed by alcohol dehydrogenase: C0J29_17950; S-(hydroxymethyl)glutathione dehydrogenase / alcohol dehydrogenase: C0J29_26985; acetaldehyde dehydrogenase / alcohol dehydrogenase: C0J29_03330; alcohol dehydrogenase, propanol-preferring: C0J29_13370, C0J29_15760.
